CTP biosynthesis via de novo pathway in Metamycoplasma auris

Class: Pyrimidine metabolism. Proteins placed by automatic annotation (unreviewed entries).

Sub-pathway: UDP from UMP (UMPK route)
Step 1 of 1: UMP kinase (EC 2.7.4.22). Genes: pyrH (BCF89_10317, A0A2W7GAC3)
  UMP + ATP = UDP + ADP [RHEA:24400]
